Pathway: Spliceosome - Nanorana parkeri (Xizang Plateau frog)
KEGG pathway npr03040
Organism: Nanorana parkeri (Xizang Plateau frog) (Eukaryotes > Animals > Amphibians > Anura)
Projected from a reference pathway through KEGG orthologs, so not all of it need apply to this organism.
Class: Genetic Information Processing > Transcription

[Genes]
* 108785545: heat shock cognate 71 kDa protein-like [K03283]
* 108790401: heat shock 70 kDa protein isoform X1 [K03283]
* HSPA8 (108790588): heat shock cognate 71 kDa protein [K03283]
* 108797196: heat shock 70 kDa protein-like [K03283]
* PPIE (108796252): peptidyl-prolyl cis-trans isomerase E [K09564; EC 5.2.1.8]
* PRPF19 (108799813): pre-mRNA-processing factor 19 [K10599; EC 2.3.2.27]
* SNRPB (108793372): small nuclear ribonucleoprotein-associated proteins B and B' [K11086]
* SNRPD1 (108797082): small nuclear ribonucleoprotein Sm D1 isoform X1 [K11087]
* SNRPD3 (108787767): small nuclear ribonucleoprotein Sm D3 [K11088]
* SNRPA (108791948): U1 small nuclear ribonucleoprotein A [K11091]
* SNRPA1 (108795496): U2 small nuclear ribonucleoprotein A' isoform X1 [K11092]
* SNRNP70 (108793414): U1 small nuclear ribonucleoprotein 70 kDa isoform X1 [K11093]
* SNRPB2 (108793306): U2 small nuclear ribonucleoprotein B'' [K11094]
* SNRPC (108790365): U1 small nuclear ribonucleoprotein C [K11095]
* SNRPE (108799978): small nuclear ribonucleoprotein E [K11097]
* SNRPF (108792586): small nuclear ribonucleoprotein F [K11098]
* 108800426: small nuclear ribonucleoprotein F-like [K11098]
* SNRPG (108785362): small nuclear ribonucleoprotein G isoform X1 [K11099]
* SART1 (108799047): U4/U6.U5 tri-snRNP-associated protein 1 [K11984]
* LSM2 (108790395): U6 snRNA-associated Sm-like protein LSm2 [K12621]
* LSM3 (108795916): U6 snRNA-associated Sm-like protein LSm3 [K12622]
* LSM4 (108793095): U6 snRNA-associated Sm-like protein LSm4 isoform X1 [K12623]
* LSM5 (108797465): U6 snRNA-associated Sm-like protein LSm5 [K12624]
* LSM6 (108784236): U6 snRNA-associated Sm-like protein LSm6 [K12625]
* LSM7 (108792263): U6 snRNA-associated Sm-like protein LSm7 [K12626]
* LSM8 (108802110): LSM8 homolog, U6 small nuclear RNA associated [K12627]
* PRPF4 (108789377): U4/U6 small nuclear ribonucleoprotein Prp4 [K12662]
* PPIL1 (108804867): peptidyl-prolyl cis-trans isomerase-like 1 [K12733; EC 5.2.1.8]
* HNRNPA3 (108788330): heterogeneous nuclear ribonucleoprotein A3 [K12741]
* HNRNPA1 (108797300): heterogeneous nuclear ribonucleoprotein A1 isoform X1 [K12741]
* DDX46 (108801422): probable ATP-dependent RNA helicase DDX46 isoform X1 [K12811; EC 5.6.2.7]
* DDX39B (108793752): spliceosome RNA helicase DDX39B [K12812; EC 5.6.2.7]
* DHX16 (108790407): putative pre-mRNA-splicing factor ATP-dependent RNA helicase DHX16 isoform X1 [K12813; EC 5.6.2.6]
* DHX38 (108792186): pre-mRNA-splicing factor ATP-dependent RNA helicase PRP16 [K12815; EC 5.6.2.6]
* CDC40 (108790085): pre-mRNA-processing factor 17 [K12816]
* PRPF18 (108784805): pre-mRNA-splicing factor 18 isoform X1 [K12817]
* DHX8 (108800437): ATP-dependent RNA helicase DHX8 isoform X1 [K12818; EC 5.6.2.6]
* SLU7 (108791428): pre-mRNA-splicing factor SLU7 [K12819]
* DHX15 (108794518): pre-mRNA-splicing factor ATP-dependent RNA helicase DHX15 isoform X1 [K12820; EC 5.6.2.6]
* 108784712: pre-mRNA-processing factor 40 homolog A-like [K12821]
* PRPF40B (108796189): pre-mRNA-processing factor 40 homolog B [K12821]
* 108801897: pre-mRNA-processing factor 40 homolog A-like [K12821]
* RBM25 (108791221): RNA-binding protein 25 isoform X1 [K12822]
* DDX5 (108797646): probable ATP-dependent RNA helicase DDX5 [K12823; EC 5.6.2.7]
* 108787431: transcription elongation regulator 1-like [K12824]
* TCERG1 (108791231): transcription elongation regulator 1 [K12824]
* SF3A1 (108786262): splicing factor 3A subunit 1 isoform X1 [K12825]
* SF3A2 (108801321): splicing factor 3A subunit 2 [K12826]
* SF3A3 (108789552): splicing factor 3A subunit 3 isoform X1 [K12827]
* SF3B1 (108804426): splicing factor 3B subunit 1 isoform X1 [K12828]
* SF3B2 (108795987): splicing factor 3B subunit 2 [K12829]
* SF3B3 (108803540): splicing factor 3B subunit 3 [K12830]
* SF3B4 (108802145): splicing factor 3B subunit 4 [K12831]
* SF3B5 (108796155): splicing factor 3B subunit 5 [K12832]
* 108803944: splicing factor 3B subunit 5-like [K12832]
* SF3B6 (108803657): splicing factor 3B subunit 6 [K12833]
* PHF5A (108801409): PHD finger-like domain-containing protein 5A [K12834]
* DDX42 (108802829): ATP-dependent RNA helicase DDX42 [K12835; EC 5.6.2.7]
* 108803214: splicing factor U2AF 35 kDa subunit [K12836]
* U2AF2 (108789550): splicing factor U2AF 65 kDa subunit isoform X1 [K12837]
* PUF60 (108791982): poly(U)-binding-splicing factor PUF60 isoform X1 [K12838]
* SMNDC1 (108791935): survival of motor neuron-related-splicing factor 30 [K12839]
* RBM17 (108794735): splicing factor 45 [K12840]
* CHERP (108796588): calcium homeostasis endoplasmic reticulum protein isoform X1 [K12841]
* U2SURP (108786357): U2 snRNP-associated SURP motif-containing protein isoform X1 [K12842]
* PRPF3 (108789801): U4/U6 small nuclear ribonucleoprotein Prp3 isoform X1 [K12843]
* PRPF31 (108798065): U4/U6 small nuclear ribonucleoprotein Prp31 [K12844]
* SNU13 (108793020): NHP2-like protein 1 [K12845]
* SNRNP27 (108788969): U4/U6.U5 small nuclear ribonucleoprotein 27 kDa protein [K12846]
* USP39 (108786484): U4/U6.U5 tri-snRNP-associated protein 2 [K12847]
* ZMAT2 (108791419): zinc finger matrin-type protein 2 [K12848]
* PRPF38A (108783809): pre-mRNA-splicing factor 38A [K12849]
* PRPF38B (108797409): pre-mRNA-splicing factor 38B [K12850]
* EFTUD2 (108785997): 116 kDa U5 small nuclear ribonucleoprotein component [K12852]
* SNRNP200 (108800931): U5 small nuclear ribonucleoprotein 200 kDa helicase [K12854; EC 5.6.2.6]
* PRPF6 (108789595): pre-mRNA-processing factor 6 [K12855]
* PRPF8 (108801908): LOW QUALITY PROTEIN: pre-mRNA-processing-splicing factor 8 [K12856]
* SNRNP40 (108795603): U5 small nuclear ribonucleoprotein 40 kDa protein [K12857]
* DDX23 (108791408): probable ATP-dependent RNA helicase DDX23 [K12858; EC 5.6.2.7]
* TXNL4A (108786909): thioredoxin-like protein 4A [K12859]
* CDC5L (108798599): cell division cycle 5-like protein [K12860]
* BCAS2 (108797809): pre-mRNA-splicing factor SPF27 [K12861]
* PLRG1 (108788196): pleiotropic regulator 1 [K12862]
* CWC15 (108787303): spliceosome-associated protein CWC15 homolog [K12863]
* CTNNBL1 (108787972): beta-catenin-like protein 1 [K12864]
* PQBP1 (108788255): polyglutamine-binding protein 1 [K12865]
* WBP11 (108793439): WW domain-binding protein 11 [K12866]
* XAB2 (108797011): pre-mRNA-splicing factor SYF1 [K12867]
* SYF2 (108797368): pre-mRNA-splicing factor SYF2 [K12868]
* CRNKL1 (108804763): crooked neck-like protein 1 [K12869]
* ISY1 (108787583): pre-mRNA-splicing factor ISY1 homolog [K12870]
* CCDC12 (108802679): coiled-coil domain-containing protein 12 [K12871]
* RBM22 (108791921): pre-mRNA-splicing factor RBM22 isoform X1 [K12872]
* BUD31 (108799909): protein BUD31 homolog [K12873]
* AQR (108799326): intron-binding protein aquarius [K12874]
* 108786742: apoptotic chromatin condensation inducer in the nucleus-like [K12875]
* ACIN1 (108786764): apoptotic chromatin condensation inducer in the nucleus isoform X1 [K12875]
* RBM8A (108798814): RNA-binding protein 8A [K12876]
* MAGOH (108783811): protein mago nashi homolog [K12877]
* THOC1 (108797183): THO complex subunit 1 [K12878]
* THOC2 (108788769): THO complex subunit 2 isoform X1 [K12879]
* THOC3 (108783752): THO complex subunit 3 [K12880]
* ALYREF (108784729): THO complex subunit 4 [K12881]
* NCBP1 (108785898): nuclear cap-binding protein subunit 1 [K12882]
* NCBP2 (108796161): nuclear cap-binding protein subunit 2 isoform X1 [K12883]
* HNRNPC (108798297): heterogeneous nuclear ribonucleoproteins C1/C2 isoform X1 [K12884]
* RBMX (108785882): RNA-binding motif protein, X chromosome isoform X1 [K12885]
* HNRNPK (108791220): heterogeneous nuclear ribonucleoprotein K [K12886]
* HNRNPU (108787491): heterogeneous nuclear ribonucleoprotein U isoform X1 [K12888]
* SRSF1 (108787375): serine/arginine-rich splicing factor 1 isoform X1 [K12890]
* SRSF2 (108786410): serine/arginine-rich splicing factor 2 isoform X1 [K12891]
* SRSF3 (108796149): serine/arginine-rich splicing factor 3 isoform X1 [K12892]
* SRSF6 (108787982): serine/arginine-rich splicing factor 6 isoform X1 [K12893]
* SRSF4 (108792965): serine/arginine-rich splicing factor 4 [K12893]
* 108795758: serine/arginine-rich splicing factor 5-like isoform X1 [K12893]
* SRSF5 (108798644): serine/arginine-rich splicing factor 5 [K12893]
* SRSF7 (108792738): serine/arginine-rich splicing factor 7 isoform X1 [K12896]
* TRA2B (108791507): transformer-2 protein homolog beta isoform X1 [K12897]
* TRA2A (108798360): transformer-2 protein homolog alpha isoform X1 [K12897]
* SRSF10 (108790111): serine/arginine-rich splicing factor 10 [K12900]
* EIF4A3 (108801025): eukaryotic initiation factor 4A-III [K13025; EC 5.6.2.7]
* SF1 (108795776): splicing factor 1 isoform X1 [K13095]
* FUS (108800963): RNA-binding protein FUS [K13098]
* GPKOW (108797523): G patch domain and KOW motifs-containing protein [K13101]
* BUD13 (108792060): BUD13 homolog [K13106]
* RBMX2 (108804998): RNA-binding motif protein, X-linked 2 [K13107]
* SNIP1 (108787631): smad nuclear-interacting protein 1 [K13108]
* THOC5 (108798447): THO complex subunit 5 homolog isoform X1 [K13174]
* THOC7 (108785510): THO complex subunit 7 homolog [K13176]
* CASC3 (108795224): protein CASC3 [K14323]
* RP9 (108799501): retinitis pigmentosa 9 protein [K19604]
* SRSF9 (108787782): serine/arginine-rich splicing factor 9 isoform X1 [K21123]
* CWC25 (108802255): pre-mRNA-splicing factor CWC25 [K28450]
* YJU2 (108800350): splicing factor YJU2 [K28527]
